16bestgem Undaria pinnatifida: tetradecanoate biosynthesis (mitochondria)
Organism: Undaria pinnatifida
25 reactions and 30 genes.

1. acetoacetyl-[acyl-carrier protein] reductase
   an acetoacetyl-[acp] + NADPH + H+ -> a (3R)-3-hydroxybutanoyl-[acp] + NADP+  (cytosol)
   Genes: (UNPIN0219CG0160) or (UNPIN0030CG0120) or (UNPIN0001CG0840) or (UNPIN0161CG0250) or (UNPIN0001CG0270) or (UNPIN1040CG0070) or (UNPIN0219CG0160 and UNPIN0161CG0250) or (UNPIN1261CG0040 and UNPIN1397CG0030 and UNPIN2762CG0010 and UNPIN0089CG0380 and UNPIN0089CG0350 and UNPIN1261CG0020 and UNPIN1882CG0020 and UNPIN2762CG0020 and UNPIN1261CG0030) or (UNPIN1019CG0010)

2. (3R)-3-hydroxybutanoyl-[acyl-carrier-protein] hydratase
   a (3R)-3-hydroxybutanoyl-[acp] -> H2O + a (2E)-but-2-enoyl-[acp]  (cytosol)
   Genes: predicted_A_nodosum_M_contig69_70_1_vs_LG29;predicted_Ecto_sp6_S_contig16_4422_1_vs_LG29;predicted_P_littoralis_Contig116_20_1_vs_LG29;predicted_F_serratus_M_contig326_10484_1_vs_LG29;predicted_D_dichotoma_M_contig1250_1968_1_vs_LG29;predicted_S_ischiensis_contig25_7880_1_vs_LG29;predicted_SJ10275_vs_LG29;predicted_Ec_06_001380_1_vs_LG29;predicted_gene_593772_vs_LG29;predicted_S_latissima_F_contig394_11017_1_vs_LG29;predicted_E_fasciculatus_M_contig39_11955_1_vs_LG29;predicted_S_promiscuus_M_contig3_9452_1_vs_LG29;predicted_C_linearis_contig114_1592_1_vs_LG29;predicted_E_crouaniorum_2c_M_contig34_10417_1_vs_LG29

3. crotonyl-[acyl-carrier protein] reductase (NADP)
   a (2E)-but-2-enoyl-[acp] + NADPH + H+ -> a butanoyl-[acp] + NADP+  (cytosol)
   Genes: (UNPIN0585CG0030) or (UNPIN0166CG0090)

4. 3-oxoacyl-[acyl-carrier-protein] synthase
   a butanoyl-[acp] + malonyl-CoA + H+ -> CO2 + CoA + a 3-oxohexanoyl-[acp]  (cytosol)
   Genes: (UNPIN0010CG0390) or (UNPIN0307CG0040) or (UNPIN0307CG0040 and UNPIN0213CG0010 and UNPIN0010CG0380) or (UNPIN0723CG0050) or (UNPIN0723CG0040) or (UNPIN0687CG0020) or (UNPIN0140CG0040)

5. 3-hydroxyhexanoyl-[acyl-carrier protein] reductase
   a 3-oxohexanoyl-[acp] + NADPH + H+ -> a (3R)-3-hydroxyhexanoyl-[acp] + NADP+  (cytosol)
   Genes: (UNPIN1040CG0070) or (UNPIN0030CG0120) or (UNPIN0219CG0160 and UNPIN0161CG0250) or (UNPIN1261CG0040 and UNPIN1397CG0030 and UNPIN2762CG0010 and UNPIN0089CG0380 and UNPIN0089CG0350 and UNPIN1261CG0020 and UNPIN1882CG0020 and UNPIN2762CG0020 and UNPIN1261CG0030) or (UNPIN0161CG0250) or (UNPIN0001CG0840) or (UNPIN0001CG0270) or (UNPIN0219CG0160) or (UNPIN1019CG0010)

6. (3R)-3-Hydroxybutanoyl-[acyl-carrier-protein] hydro-lyase
   a (3R)-3-hydroxyhexanoyl-[acp] -> a (2E)-hex-2-enoyl-[acp] + H2O  (cytosol)
   Genes: predicted_A_nodosum_M_contig69_70_1_vs_LG29;predicted_Ecto_sp6_S_contig16_4422_1_vs_LG29;predicted_P_littoralis_Contig116_20_1_vs_LG29;predicted_F_serratus_M_contig326_10484_1_vs_LG29;predicted_D_dichotoma_M_contig1250_1968_1_vs_LG29;predicted_S_ischiensis_contig25_7880_1_vs_LG29;predicted_SJ10275_vs_LG29;predicted_Ec_06_001380_1_vs_LG29;predicted_gene_593772_vs_LG29;predicted_S_latissima_F_contig394_11017_1_vs_LG29;predicted_E_fasciculatus_M_contig39_11955_1_vs_LG29;predicted_S_promiscuus_M_contig3_9452_1_vs_LG29;predicted_C_linearis_contig114_1592_1_vs_LG29;predicted_E_crouaniorum_2c_M_contig34_10417_1_vs_LG29

7. trans hex-2-enoyl-[acp] reductase
   a (2E)-hex-2-enoyl-[acp] + NADPH + H+ -> a hexanoyl-[acp] + NADP+  (cytosol)
   Genes: (UNPIN0585CG0030) or (UNPIN0166CG0090)

8. 3-oxoacyl-[acyl-carrier-protein] synthase
   a hexanoyl-[acp] + malonyl-CoA + H+ -> a 3-oxooctanoyl-[acp] + CO2 + CoA  (cytosol)
   Genes: (UNPIN0010CG0390) or (UNPIN0307CG0040) or (UNPIN0307CG0040 and UNPIN0213CG0010 and UNPIN0010CG0380) or (UNPIN0723CG0050) or (UNPIN0723CG0040) or (UNPIN0687CG0020) or (UNPIN0140CG0040)

9. 3-oxo-octanoyl-[acyl-carrier protein] reductase
   a 3-oxooctanoyl-[acp] + NADPH + H+ -> a (3R)-3-hydroxyoctanoyl-[acp] + NADP+  (cytosol)
   Genes: (UNPIN0219CG0160) or (UNPIN0030CG0120) or (UNPIN0161CG0250) or (UNPIN0001CG0840) or (UNPIN0001CG0270) or (UNPIN1040CG0070) or (UNPIN0219CG0160 and UNPIN0161CG0250) or (UNPIN1261CG0040 and UNPIN1397CG0030 and UNPIN2762CG0010 and UNPIN0089CG0380 and UNPIN0089CG0350 and UNPIN1261CG0020 and UNPIN1882CG0020 and UNPIN2762CG0020 and UNPIN1261CG0030) or (UNPIN1019CG0010)

10. (3R)-3-hydroxyoctanoyl-[acyl-carrier protein] hydro-lyase (oct-2-enoyl-[acyl-carrier protein]-forming)
   a (3R)-3-hydroxyoctanoyl-[acp] -> a (2E)-oct-2-enoyl-[acp] + H2O  (cytosol)
   Genes: predicted_A_nodosum_M_contig69_70_1_vs_LG29;predicted_Ecto_sp6_S_contig16_4422_1_vs_LG29;predicted_P_littoralis_Contig116_20_1_vs_LG29;predicted_F_serratus_M_contig326_10484_1_vs_LG29;predicted_D_dichotoma_M_contig1250_1968_1_vs_LG29;predicted_S_ischiensis_contig25_7880_1_vs_LG29;predicted_SJ10275_vs_LG29;predicted_Ec_06_001380_1_vs_LG29;predicted_gene_593772_vs_LG29;predicted_S_latissima_F_contig394_11017_1_vs_LG29;predicted_E_fasciculatus_M_contig39_11955_1_vs_LG29;predicted_S_promiscuus_M_contig3_9452_1_vs_LG29;predicted_C_linearis_contig114_1592_1_vs_LG29;predicted_E_crouaniorum_2c_M_contig34_10417_1_vs_LG29

11. trans oct-2-enoyl-[acyl-carrier protein] reductase
   a (2E)-oct-2-enoyl-[acp] + NADPH + H+ -> an octanoyl-[acp] + NADP+  (cytosol)
   Genes: (UNPIN0585CG0030) or (UNPIN0166CG0090)

12. 3-oxoacyl-[acyl-carrier-protein] synthase
   an octanoyl-[acp] + malonyl-CoA + H+ -> a 3-oxodecanoyl-[acp] + CO2 + CoA  (cytosol)
   Genes: (UNPIN0307CG0040 and UNPIN0213CG0010 and UNPIN0010CG0380) or (UNPIN0010CG0390) or (UNPIN0307CG0040) or (UNPIN0723CG0050) or (UNPIN0723CG0040) or (UNPIN0687CG0020) or (UNPIN0140CG0040)

13. 3-oxo-decanoyl-[acyl-carrier protein] reductase
   a 3-oxodecanoyl-[acp] + NADPH + H+ -> a (3R)-3-hydroxydecanoyl-[acp] + NADP+  (cytosol)
   Genes: (UNPIN1040CG0070) or (UNPIN0030CG0120) or (UNPIN0219CG0160 and UNPIN0161CG0250) or (UNPIN0161CG0250) or (UNPIN0001CG0270) or (UNPIN0219CG0160) or (UNPIN1261CG0040 and UNPIN1397CG0030 and UNPIN2762CG0010 and UNPIN0089CG0380 and UNPIN0089CG0350 and UNPIN1261CG0020 and UNPIN1882CG0020 and UNPIN2762CG0020 and UNPIN1261CG0030) or (UNPIN0001CG0840) or (UNPIN1019CG0010)

14. (3R)-3-hydroxydecanoyl-[acyl-carrier protein] hydro-lyase
   a (3R)-3-hydroxydecanoyl-[acp] -> a (2E)-dec-2-enoyl-[acp] + H2O  (cytosol)
   Genes: predicted_A_nodosum_M_contig69_70_1_vs_LG29;predicted_Ecto_sp6_S_contig16_4422_1_vs_LG29;predicted_P_littoralis_Contig116_20_1_vs_LG29;predicted_F_serratus_M_contig326_10484_1_vs_LG29;predicted_D_dichotoma_M_contig1250_1968_1_vs_LG29;predicted_S_ischiensis_contig25_7880_1_vs_LG29;predicted_SJ10275_vs_LG29;predicted_Ec_06_001380_1_vs_LG29;predicted_gene_593772_vs_LG29;predicted_S_latissima_F_contig394_11017_1_vs_LG29;predicted_E_fasciculatus_M_contig39_11955_1_vs_LG29;predicted_S_promiscuus_M_contig3_9452_1_vs_LG29;predicted_C_linearis_contig114_1592_1_vs_LG29;predicted_E_crouaniorum_2c_M_contig34_10417_1_vs_LG29

15. trans-Δ2-decenoyl-[acp]reductase
   a (2E)-dec-2-enoyl-[acp] + NADPH + H+ -> a decanoyl-[acp] + NADP+  (cytosol)
   Genes: (UNPIN0585CG0030) or (UNPIN0166CG0090)

16. 3-oxoacyl-[acyl-carrier-protein] synthase
   a decanoyl-[acp] + malonyl-CoA + H+ -> a 3-oxododecanoyl-[acp] + CO2 + CoA  (cytosol)
   Genes: (UNPIN0010CG0390) or (UNPIN0307CG0040) or (UNPIN0307CG0040 and UNPIN0213CG0010 and UNPIN0010CG0380) or (UNPIN0723CG0050) or (UNPIN0723CG0040) or (UNPIN0687CG0020) or (UNPIN0140CG0040)

17. 3-oxo-dodecanoyl-[acyl-carrier protein] reductase
   a 3-oxododecanoyl-[acp] + NADPH + H+ -> a (3R)-3-hydroxydodecanoyl-[acp] + NADP+  (cytosol)
   Genes: (UNPIN0161CG0250) or (UNPIN0030CG0120) or (UNPIN0001CG0270) or (UNPIN0219CG0160) or (UNPIN0001CG0840) or (UNPIN1019CG0010) or (UNPIN1040CG0070) or (UNPIN0219CG0160 and UNPIN0161CG0250) or (UNPIN1261CG0040 and UNPIN1397CG0030 and UNPIN2762CG0010 and UNPIN0089CG0380 and UNPIN0089CG0350 and UNPIN1261CG0020 and UNPIN1882CG0020 and UNPIN2762CG0020 and UNPIN1261CG0030)

18. (3R)-3-Hydroxybutanoyl-[acyl-carrier-protein] hydro-lyase
   a (3R)-3-hydroxydodecanoyl-[acp] -> a (2E)-dodec-2-enoyl-[acp] + H2O  (cytosol)
   Genes: predicted_A_nodosum_M_contig69_70_1_vs_LG29;predicted_Ecto_sp6_S_contig16_4422_1_vs_LG29;predicted_P_littoralis_Contig116_20_1_vs_LG29;predicted_F_serratus_M_contig326_10484_1_vs_LG29;predicted_D_dichotoma_M_contig1250_1968_1_vs_LG29;predicted_S_ischiensis_contig25_7880_1_vs_LG29;predicted_SJ10275_vs_LG29;predicted_Ec_06_001380_1_vs_LG29;predicted_gene_593772_vs_LG29;predicted_S_latissima_F_contig394_11017_1_vs_LG29;predicted_E_fasciculatus_M_contig39_11955_1_vs_LG29;predicted_S_promiscuus_M_contig3_9452_1_vs_LG29;predicted_C_linearis_contig114_1592_1_vs_LG29;predicted_E_crouaniorum_2c_M_contig34_10417_1_vs_LG29

19. trans dodec-2-enoyl-[acyl-carrier protein] reductase
   a (2E)-dodec-2-enoyl-[acp] + NADPH + H+ -> a dodecanoyl-[acp] + NADP+  (cytosol)
   Genes: (UNPIN0585CG0030) or (UNPIN0166CG0090)

20. Dodecanoyl-[acyl-carrier-protein] hydrolase
   a dodecanoyl-[acp] + H2O -> a soluble [acyl-carrier protein] + laurate + H+  (cytosol)
   Genes: (UNPIN0113CG0030) or (UNPIN0032CG0760) or (UNPIN0013CG0420) or (UNPIN0113CG0030 and UNPIN0013CG0420)

21. 3-oxoacyl-[acyl-carrier-protein] synthase
   a dodecanoyl-[acp] + malonyl-CoA + H+ -> a 3-oxotetradecanoyl-[acp] + CO2 + CoA  (cytosol)
   Genes: (UNPIN0010CG0390) or (UNPIN0307CG0040) or (UNPIN0307CG0040 and UNPIN0213CG0010 and UNPIN0010CG0380) or (UNPIN0723CG0050) or (UNPIN0723CG0040) or (UNPIN0687CG0020) or (UNPIN0140CG0040)

22. 3-oxo-meristoyl-[acyl-carrier protein] reductase
   a 3-oxotetradecanoyl-[acp] + NADPH + H+ -> a (3R)-3-hydroxytetradecanoyl-[acp] + NADP+  (cytosol)
   Genes: (UNPIN1040CG0070) or (UNPIN0030CG0120) or (UNPIN0219CG0160 and UNPIN0161CG0250) or (UNPIN1261CG0040 and UNPIN1397CG0030 and UNPIN2762CG0010 and UNPIN0089CG0380 and UNPIN0089CG0350 and UNPIN1261CG0020 and UNPIN1882CG0020 and UNPIN2762CG0020 and UNPIN1261CG0030) or (UNPIN0161CG0250) or (UNPIN0001CG0840) or (UNPIN0001CG0270) or (UNPIN0219CG0160) or (UNPIN1019CG0010)

23. (3R)-3-Hydroxypalmitoyl-[acyl-carrier-protein] hydro-lyase
   a (3R)-3-hydroxytetradecanoyl-[acp] -> a (2E)-tetradec-2-enoyl-[acp] + H2O  (cytosol)
   Genes: predicted_A_nodosum_M_contig69_70_1_vs_LG29;predicted_Ecto_sp6_S_contig16_4422_1_vs_LG29;predicted_P_littoralis_Contig116_20_1_vs_LG29;predicted_F_serratus_M_contig326_10484_1_vs_LG29;predicted_D_dichotoma_M_contig1250_1968_1_vs_LG29;predicted_S_ischiensis_contig25_7880_1_vs_LG29;predicted_SJ10275_vs_LG29;predicted_Ec_06_001380_1_vs_LG29;predicted_gene_593772_vs_LG29;predicted_S_latissima_F_contig394_11017_1_vs_LG29;predicted_E_fasciculatus_M_contig39_11955_1_vs_LG29;predicted_S_promiscuus_M_contig3_9452_1_vs_LG29;predicted_C_linearis_contig114_1592_1_vs_LG29;predicted_E_crouaniorum_2c_M_contig34_10417_1_vs_LG29

24. trans tetradec-2-enoyl-[acyl-carrier-protein] reductase
   a (2E)-tetradec-2-enoyl-[acp] + NADPH + H+ -> a myristoyl-[acp] + NADP+  (cytosol)
   Genes: (UNPIN0585CG0030) or (UNPIN0166CG0090)

25. myristoyl-ACP hydrolase activity
   a myristoyl-[acp] + H2O -> H+ + a soluble [acyl-carrier protein] + tetradecanoate  (cytosol)
   Genes: (UNPIN0032CG0760) or (UNPIN0113CG0030) or (UNPIN0013CG0420) or (UNPIN0113CG0030 and UNPIN0013CG0420)

Genes: UNPIN0113CG0030, UNPIN0032CG0760, UNPIN0013CG0420, predicted_A_nodosum_M_contig69_70_1_vs_LG29;predicted_Ecto_sp6_S_contig16_4422_1_vs_LG29;predicted_P_littoralis_Contig116_20_1_vs_LG29;predicted_F_serratus_M_contig326_10484_1_vs_LG29;predicted_D_dichotoma_M_contig1250_1968_1_vs_LG29;predicted_S_ischiensis_contig25_7880_1_vs_LG29;predicted_SJ10275_vs_LG29;predicted_Ec_06_001380_1_vs_LG29;predicted_gene_593772_vs_LG29;predicted_S_latissima_F_contig394_11017_1_vs_LG29;predicted_E_fasciculatus_M_contig39_11955_1_vs_LG29;predicted_S_promiscuus_M_contig3_9452_1_vs_LG29;predicted_C_linearis_contig114_1592_1_vs_LG29;predicted_E_crouaniorum_2c_M_contig34_10417_1_vs_LG29, UNPIN0219CG0160, UNPIN0030CG0120, UNPIN0001CG0840, UNPIN0161CG0250, UNPIN0001CG0270, UNPIN1040CG0070, UNPIN1261CG0040, UNPIN1397CG0030, UNPIN2762CG0010, UNPIN0089CG0380, UNPIN0089CG0350, UNPIN1261CG0020, UNPIN1882CG0020, UNPIN2762CG0020, UNPIN1261CG0030, UNPIN1019CG0010, UNPIN0585CG0030, UNPIN0166CG0090, UNPIN0010CG0390, UNPIN0307CG0040, UNPIN0213CG0010, UNPIN0010CG0380, UNPIN0723CG0050, UNPIN0723CG0040, UNPIN0687CG0020, UNPIN0140CG0040